(R,R)-butane-2,3-diol biosynthesis in Rhynchosporium agropyri

Class: Polyol metabolism. Proteins placed by automatic annotation (unreviewed entries).

Sub-pathway: (R,R)-butane-2,3-diol from pyruvate
Step 2 of 3: acetolactate decarboxylase (EC 4.1.1.5). Genes: RAG0_16248 (A0A1E1LPL6)
  (2S)-2-acetolactate + H(+) = (R)-acetoin + CO2 [RHEA:21580]
